Bacteriochlorophyll biosynthesis (light-independent) in Roseateles toxinivorans

Class: Porphyrin-containing compound metabolism. Proteins placed by automatic annotation (unreviewed entries).

Member: ferredoxin:protochlorophyllide reductase (ATP-dependent) (EC 1.3.7.7). Genes: bchN (DES47_103708, A0A4R6QNY6), bchL (DES47_103705, A0A4R6QP61), bchB (DES47_103707, A0A4R6QR08)
  chlorophyllide a + oxidized 2[4Fe-4S]-[ferredoxin] + 2 ADP + 2 phosphate = protochlorophyllide a + reduced 2[4Fe-4S]-[ferredoxin] + 2 ATP + 2 H2O [RHEA:28202]
Member: magnesium-protoporphyrin IX monomethyl ester (oxidative) cyclase (EC 1.14.13.81). Genes: acsF (DES47_103699, A0A4R6QNF6)
  Mg-protoporphyrin IX 13-monomethyl ester + 3 NADPH + 3 O2 + 2 H(+) = 3,8-divinyl protochlorophyllide a + 3 NADP(+) + 5 H2O [RHEA:33235]
